HP
Organism: Bos taurus
Protein name: Haptoglobin

Receptors in cell-cell communication lists:
- CD163 (Scavenger receptor cysteine-rich type 1 protein M130): listed by ConnectomeDB2025; inferred from the human pair; PMID 27294203
- CD22: listed by ConnectomeDB2025; inferred from the human pair; PMID 7706301
- ITGAM: listed by ConnectomeDB2025; inferred from the human pair; PMID 8786317
- ITGB2 (Integrin beta-2): listed by ConnectomeDB2025; inferred from the human pair; PMID 8786317
- TLR4 (Toll-like receptor 4): listed by ConnectomeDB2025; inferred from the human pair; PMID 31076532